MapMan bin: Phytohormone action > auxin > biosynthesis > indole-3-acetamide (IAM) pathway > indole-3-acetamide hydrolase
Species: Secale cereale
Database: MapMan bin assignment (PLAZA 5.0)
Identifier: 11.2.1.2.1
Parent bin: Phytohormone action > auxin > biosynthesis > indole-3-acetamide (IAM) pathway

Genes assigned to this bin (1):
- GWHGASIY012184
